L-homocysteine biosynthesis in Salegentibacter flavus

Class: Amino-acid biosynthesis. Proteins placed by automatic annotation (unreviewed entries).

Sub-pathway: L-homocysteine from S-adenosyl-L-homocysteine
Step 1 of 1: adenosylhomocysteinase (EC 3.13.2.1). Genes: ahcY (SAMN05660413_00115, A0A1I4XL20)
  S-adenosyl-L-homocysteine + H2O = L-homocysteine + adenosine [RHEA:21708]
